# Protein homeostasis > ubiquitin-proteasome system > N-degron pathways > Pro/N-degron pathway > GID ubiquitination complex > component GID8

Organism: Brassica napus
Source: MapMan bin assignment (PLAZA 5.0)

Genes assigned to this bin (4):
A01p29950, A03p66720, C01p37860, C04p27190

Identifier: 19.2.1.3.1.8
Parent bin: Protein homeostasis > ubiquitin-proteasome system > N-degron pathways > Pro/N-degron pathway > GID ubiquitination complex
